# Predicted complex FAM185A-ND3-NDUFC1-NDUFV3
Organism: Homo sapiens
Complex Portal accession: CPX-19466

Components:
- NDUFC1 (NADH dehydrogenase [ubiquinone] 1 subunit C1, mitochondrial, UniProt O43677)
- ND3 (NADH-ubiquinone oxidoreductase chain 3, UniProt P03897)
- NDUFV3 (NADH dehydrogenase [ubiquinone] flavoprotein 3, mitochondrial, UniProt P56181)
- FAM185A (Protein FAM185A, UniProt Q8N0U4)

hu.MAP: huMAP3_12654.1
Evidence: machine learning method evidence used in automatic assertion (ECO:0008004)